Trehalose biosynthesis in Kocuria palustris PEL

Class: Glycan biosynthesis. Proteins placed by automatic annotation (unreviewed entries).

Member: trehalose-phosphatase (EC 3.1.3.12). Genes: C884_01374 (M2X9D9)
  alpha,alpha-trehalose 6-phosphate + H2O = alpha,alpha-trehalose + phosphate [RHEA:23420]
Other members. Genes: C884_01084 (M2YGR5)
